Organism: Petunia axillaris
Source: MapMan bin assignment (PLAZA 5.0)

Genes assigned to this bin (3):
- Peaxi162Scf00131g01212
- Peaxi162Scf00390g00215
- Peaxi162Scf00455g00019

MapMan bin: Protein biosynthesis > ribosome biogenesis > large ribosomal subunit (LSU) > LSU proteome > component RPL10
Identifier: 17.1.2.1.9
Parent bin: Protein biosynthesis > ribosome biogenesis > large ribosomal subunit (LSU) > LSU proteome
